Reactions with no subsystem in Corynebacterium pollutisoli VDS
Subsystem of EMBL GEMs Corynebacterium pollutisoli VDS, a genome-scale metabolic model of Corynebacterium pollutisoli VDS. It holds 7 reactions and 5 genes.

reaction | equation | compartment | EC | gene rule | PMID
CYSS2 | O-Acetyl-L-serine + Thiosulfate => Acetate + S-Sulfo-L-cysteine | cytosol | 2.5.1.47 | WP_085549727.1 | -
KARA1i: Acetohydroxy acid isomeroreductase | (S)-2-Acetolactate + H+ + NADPH => (R)-2,3-Dihydroxy-3-methylbutanoate + NADP+ | cytosol | 1.1.1.86 | WP_085549750.1 | -
NCTPPRT: Nicotinate phosphoribosyltransferase | Nicotinate D-ribonucleotide + Diphosphate <=> H+ + Nicotinate + 5-Phospho-alpha-D-ribose 1-diphosphate | cytosol | - | WP_085548245.1 | -
PGAMTi: Phosphoglucosamine mutase | D-Glucosamine 6-phosphate => D-Glucosamine 1-phosphate | cytosol | 5.4.2.10 | - | -
PGM_1: Phosphoglycerate mutase | 3-Phospho-D-glycerate <=> D-Glycerate 2-phosphate | cytosol | 5.4.2.12 | WP_085548368.1 | -
PPGKr | D-Glucose 6-phosphate + H2O => D-Glucose + Phosphate | cytosol | 3.1.3.9 | WP_085548776.1 | -
Growth: Biomass reaction | 0.000215957 10-Formyltetrahydrofolate + 0.497466 L-Alanine + 0.000215957 S-Adenosyl-L-methionine + 0.286451 L-Arginine + 0.233442 L-Asparagine + 0.233442 L-Aspartate + 52.4155 ATP + 0.00504062 Calcium + 0.00504062 Chloride + 0.000557809 CoA + 9.68419e-05 Co2+ + 0.129292 CTP + 0.000686609 Cu2+ + 0.0886878 L-Cysteine + 0.0253397 DATP + 0.0261638 DCTP + 0.0261638 DGTP + 0.0253397 DTTP + 0.000215957 FAD + 0.00650293 Fe2+ + 0.00756142 Fe3+ + 0.254849 L-Glutamine + 0.254849 L-Glutamate + 0.59329 Glycine + 0.208303 GTP + 47.0666 H2O + 0.0917461 L-Histidine + 0.281354 L-Isoleucine + 0.189029 Potassium + 0.436303 L-Leucine + 0.332324 L-Lysine + 0.148832 L-Methionine + 0.00840103 Magnesium + 0.000215957 5,10-Methylenetetrahydrofolate + 0.000669178 Mn2+ + 9.68419e-05 Menaquinol 8 + 0.00177318 NAD+ + 0.000432883 NADP+ + 0.179414 L-Phenylalanine + 0.214074 L-Proline + 0.000215957 Pyridoxal 5'-phosphate + 0.000215957 Riboflavin + 0.208977 L-Serine + 0.004201 Sulfate + 0.000215957 5,6,7,8-Tetrahydrofolate + 0.000215957 Thiamine diphosphate + 0.245675 L-Threonine + 0.0550478 L-Tryptophan + 0.133541 L-Tyrosine + 0.0968419 Undecaprenyl-diphospho-N-acetylmuramoyl-(N-acetylglucosamine)-L-ala-D-glu-meso-2,6-diaminopimeloyl-D-ala-D-ala + 0.139553 UTP + 0.409798 L-Valine + 0.000330231 Zinc => 52.2462 ADP + 52.2462 H+ + 52.242 Phosphate + 0.749462 Diphosphate | cytosol | - | - | -

Genes: WP_085549727.1, WP_085549750.1, WP_085548245.1, WP_085548368.1, WP_085548776.1